Organism: Niallia nealsonii. Proteins placed by automatic annotation (unreviewed entries).

Sub-pathway: 2-hydroxy-3-oxobutyl phosphate from D-ribulose 5-phosphate
Step 1 of 1: 3,4-dihydroxy-2-butanone-4-phosphate synthase (EC 4.1.99.12). Genes: ribB (CWS01_12375, A0A2N0Z1M0)
  D-ribulose 5-phosphate = (2S)-2-hydroxy-3-oxobutyl phosphate + formate + H(+) [RHEA:18457]

Sub-pathway: 5-amino-6-(D-ribitylamino)uracil from GTP
Step 1 of 4: GTP cyclohydrolase II (EC 3.5.4.25). Genes: CWS01_20480 (A0A2N0YX56)
  GTP + 4 H2O = 2,5-diamino-6-hydroxy-4-(5-phosphoribosylamino)-pyrimidine + formate + 2 phosphate + 3 H(+) [RHEA:23704]
Step 2 of 4: diaminohydroxyphosphoribosylaminopyrimidine deaminase (EC 3.5.4.26); 5-amino-6-(5-phosphoribosylamino)uracil reductase (EC 1.1.1.193). Genes: ribD (CWS01_20475, A0A2N0YX53)
  2,5-diamino-6-hydroxy-4-(5-phosphoribosylamino)-pyrimidine + H2O + H(+) = 5-amino-6-(5-phospho-D-ribosylamino)uracil + NH4(+) [RHEA:21868]
  5-amino-6-(5-phospho-D-ribitylamino)uracil + NADP(+) = 5-amino-6-(5-phospho-D-ribosylamino)uracil + NADPH + H(+) [RHEA:17845]

Sub-pathway: riboflavin from 2-hydroxy-3-oxobutyl phosphate and 5-amino-6-(D-ribitylamino)uracil
Step 1 of 2: 6,7-dimethyl-8-ribityllumazine synthase (EC 2.5.1.78). Genes: ribH (CWS01_12370, A0A2N0Z1M3)
  (2S)-2-hydroxy-3-oxobutyl phosphate + 5-amino-6-(D-ribitylamino)uracil = 6,7-dimethyl-8-(1-D-ribityl)lumazine + phosphate + 2 H2O + H(+) [RHEA:26152]

Pathway: riboflavin biosynthesis (cofactor biosynthesis) in Niallia nealsonii.
